Organism: Oryza sativa Kitaake
Source: MapMan bin assignment (PLAZA 5.0)

Genes assigned to this bin (1):
- OsKitaake01g049300

MapMan bin: Carbohydrate metabolism > oligosaccharide metabolism > raffinose synthase
Identifier: 3.4.2
Parent bin: Carbohydrate metabolism > oligosaccharide metabolism
